Organism: Orenia marismortui. Proteins placed by automatic annotation (unreviewed entries).

Sub-pathway: UMP from uracil
Step 1 of 1: uracil phosphoribosyltransferase (EC 2.4.2.9). Genes: upp (C7959_10148, A0A4R8HGE1)
  UMP + diphosphate = 5-phospho-alpha-D-ribose 1-diphosphate + uracil [RHEA:13017]

Sub-pathway: UMP from uridine
Step 1 of 1: uridine/cytidine kinase (EC 2.7.1.48). Genes: udk (C7959_1365, A0A4R8GWY8)
  uridine + ATP = UMP + ADP + H(+) [RHEA:16825]
  cytidine + ATP = CMP + ADP + H(+) [RHEA:24674]

Pathway: UMP biosynthesis via salvage pathway (pyrimidine metabolism) in Orenia marismortui.
